Organism: Roseovarius faecimaris. Proteins placed by automatic annotation (unreviewed entries).

Sub-pathway: L-tryptophan from chorismate
Step 1 of 5: anthranilate synthase (EC 4.1.3.27). Genes: trpE (EI983_07355, A0A6I6IN73)
  chorismate + L-glutamine = anthranilate + pyruvate + L-glutamate + H(+) [RHEA:21732]
Step 2 of 5: anthranilate phosphoribosyltransferase (EC 2.4.2.18). Genes: trpD (EI983_07325, A0A6I6ILZ2)
  N-(5-phospho-beta-D-ribosyl)anthranilate + diphosphate = 5-phospho-alpha-D-ribose 1-diphosphate + anthranilate [RHEA:11768]
Step 3 of 5: phosphoribosylanthranilate isomerase (EC 5.3.1.24). Genes: trpF (EI983_03745, A0A6I6IKB6)
  N-(5-phospho-beta-D-ribosyl)anthranilate = 1-(2-carboxyphenylamino)-1-deoxy-D-ribulose 5-phosphate [RHEA:21540]
Step 4 of 5: indole-3-glycerol-phosphate synthase (EC 4.1.1.48). Genes: trpC (EI983_07320, A0A6I6IM96)
  1-(2-carboxyphenylamino)-1-deoxy-D-ribulose 5-phosphate + H(+) = (1S,2R)-1-C-(indol-3-yl)glycerol 3-phosphate + CO2 + H2O [RHEA:23476]
Step 5 of 5: tryptophan synthase (EC 4.2.1.20). Genes: trpB (EI983_03765, A0A6I6IMY2), trpA (EI983_03865, A0A6I6INS5)
  (1S,2R)-1-C-(indol-3-yl)glycerol 3-phosphate + L-serine = D-glyceraldehyde 3-phosphate + L-tryptophan + H2O [RHEA:10532]

Pathway: L-tryptophan biosynthesis (amino-acid biosynthesis) in Roseovarius faecimaris.
